Phosphotransferase system (PTS) - Streptomyces cavourensis
KEGG pathway scav02060
Organism: Streptomyces cavourensis (Prokaryotes > Bacteria > Actinomycetota > Streptomyces)
Derived from the reference map by orthology, which does not show that the pathway is active here.
Class: Environmental Information Processing > Membrane transport

The phosphoenolpyruvate (PEP)-dependent phosphotransferase system (PTS) is a major mechanism used by bacteria for uptake of carbohydrates, particularly hexoses, hexitols, and disaccharides, where the source of energy is from PEP. The PTS consists of two general components, enzyme I (EI) and histidine phosphocarrier protein (HPr), and of membrane-bound sugar specific permeases (enzymes II). Each enzyme II (EII) complex consists of one or two hydrophobic integral membrane domains (domains C and D) and two hydrophilic domains (domains A and B). EII complexes may exist as distinct proteins or as a single multidomain protein. The PTS catalyzes the uptake of carbohydrates and their conversion into their respective phosphoesters during transport. There are four successive phosphoryl transfers in the PTS. Initial autophosphorylation of EI, using PEP as a substrate, is followed by transfer of the phosphoryl group from EI to HPr. EIIA catalyzes the self-phosphoryl transfer from HPr after which the phosphoryl group is transferred to histidine or cysteine residues of EIIB. The sugar is transported through the membrane-bound EIIC and is phosphorylated by the appropriate sugar-specific EIIB.

Interactions and regulation (reference wiring, genes placed by orthology)
ptsP activates CVT27_26485 [ptsH] by phosphorylation.
CVT27_26485 [ptsH] activates CVT27_03575 [crr], CVT27_11065 [nagE]/CVT27_11070 [nagE] and CVT27_18890 [scrA] by phosphorylation.
CVT27_03575 [crr] is linked to D-Glucose 6-phosphate (relation type not given).
CVT27_11065 [nagE]/CVT27_11070 [nagE] is linked to N-Acetyl-D-glucosamine 6-phosphate (relation type not given).
CVT27_03575 [crr] is linked to Maltose 6'-phosphate/D-Glucose 6-phosphate (relation type not given).
CVT27_18890 [scrA] is linked to Sucrose 6-phosphate (relation type not given).
CVT27_03575 [crr] is linked to Arbutin 6-phosphate/Salicin 6-phosphate/6-Phospho-beta-D-glucosyl-(1,4)-D-glucose (relation type not given).
CVT27_03575 [crr] is linked to N-Acetylmuramic acid 6-phosphate (relation type not given).
CVT27_03575 [crr] is linked to alpha,alpha'-Trehalose 6-phosphate (relation type not given).
CVT27_26485 [ptsH] activates CVT27_00370 [fruA] by phosphorylation.
D-Glucose is linked to CVT27_03575 [crr] (relation type not given).
pfkB is linked to beta-D-Fructose 1,6-bisphosphate (relation type not given).
N-Acetyl-D-glucosamine is linked to CVT27_11065 [nagE]/CVT27_11070 [nagE] (relation type not given).
Maltose/D-Glucose is linked to CVT27_03575 [crr] (relation type not given).
Sucrose is linked to CVT27_18890 [scrA] (relation type not given).
Arbutin/Salicin/Cellobiose is linked to CVT27_03575 [crr] (relation type not given).
alpha,alpha-Trehalose is linked to CVT27_03575 [crr] (relation type not given).
N-Acetylmuramate is linked to CVT27_03575 [crr] (relation type not given).

Genes
pfkB (CVT27_00365): 1-phosphofructokinase [K00882; EC 2.7.1.56]
CVT27_00370: PTS lactose transporter subunit IIC [K02770; EC 2.7.1.202]
CVT27_03575: phosphoenolpyruvate--carbohydrate phosphotransferase [K02777; EC 2.7.1.-]
ptsP (CVT27_03580): phosphoenolpyruvate--protein phosphotransferase [K08483; EC 2.7.3.9]
CVT27_11065: PTS lactose transporter subunit IIC [K02804; EC 2.7.1.193]
CVT27_11070: PTS sugar transporter subunit IIA [K02804; EC 2.7.1.193]
CVT27_18890: PTS alpha-glucoside transporter subunit IIA [K02810; EC 2.7.1.211]
CVT27_26485: HPr family phosphocarrier protein [K02784]

Compounds on the reference map, across all species
Pyruvate; D-Glucose; Ascorbate; Phosphoenolpyruvate; Sucrose; D-Glucose 6-phosphate; D-Fructose; D-Galactose; N-Acetyl-D-glucosamine; D-Mannose; Cellobiose; Maltose; Lactose; D-Mannose 6-phosphate; D-Glucosamine; D-Glucosamine 6-phosphate; D-Fructose 1,6-bisphosphate; N-Acetyl-D-glucosamine 6-phosphate; Mannitol; D-Mannitol 1-phosphate; alpha,alpha'-Trehalose 6-phosphate; Nitrogen; D-Sorbitol; alpha,alpha-Trehalose; D-Fructose 1-phosphate; Sorbitol 6-phosphate; D-Galactose 6-phosphate; N-Acetyl-D-galactosamine; Salicin; Sorbose; Chitobiose; Galactitol; D-Glucoside; D-Galactosamine; N-Acetylmuramate; Sorbose 1-phosphate; Maltose 6'-phosphate; 2-Amino-2-deoxy-D-gluconate; 6-Phospho-beta-D-glucosyl-(1,4)-D-glucose; Lactose 6'-phosphate; Arbutin; Arbutin 6-phosphate; Salicin 6-phosphate; Galactitol 1-phosphate; N-Acetyl-D-galactosamine 6-phosphate; D-Galactosamine 6-phosphate; 2-O-(alpha-D-Mannosyl)-D-glycerate; L-Ascorbate 6-phosphate; Fructoselysine; Fructoselysine 6-phosphate; Sucrose 6-phosphate; N-Acetylmuramic acid 6-phosphate; 2-O-(6-Phospho-alpha-mannosyl)-D-glycerate; D-Glucosaminate-6-phosphate; Glucoselysine; Glucoselysine-6-phosphate; N,N'-Diacetylchitobiose 6'-phosphate

Related pathways
Fructose and mannose metabolism
